Organism: Parasutterella excrementihominis YIT 11859
Category: Metabolic
Propagated by homology from PW000793

Summary:
E. coli is able to utilize L-ascorbate (vitamin C) as the sole source of carbon under anaerobic and aerobic conditions. Ascorbic acid in the cytoplasm is processed through a spontaneous reaction with a hydrogen ion and hydrogen peroxide, producing water, dehydroascorbic acid and ascorbic acid. Dehydroascorbic acid reacts with water spontaneously producing an isomer, dehydroascorbate (bicyclic form). The compound then loses a hydrogen ion resulting in a 2,3-Diketo-L-gulonate which is then reduced through a NADH dependent 2,3 diketo-L-gulonate reductase, releasing a NAD and 3-Dehydro-L-gulonate. 3-Dehydro-L-gulonate is phosphorylated through an ATP mediated L-xylulose/3-keto-L-gulonate kinase resulting in an ADP, hydrogen ion and a 3-Keto-L-gulonate 6 phosphate. L-ascorbate can also be imported and converted to L-ascorbate-6-phosphate by the L-ascorbate PTS transporter. L-ascorbate-6-phosphate reacts with a probable L-ascorbate-6-phosphate lactonase ulaG, resulting in a 3-keto-L-gulonate 6-phosphate. The compound 3-keto-L-gulonate 6-phosphate can then be processed aerobically or anaerobically. Aerobic: 3-keto-L-gulonate 6-phosphate is decarboxylated by a 3-keto-L-gulonate-6-phosphate decarboxylase ulaD, releasing carbon dioxide and L-xylulose-5-phosphate, which is then changed into an isomer by L-ribulose-5-phosphate 3-epimerase ulaE, resulting in L-ribulose 5-phosphate. The product also changes into a different isomer through a L-ribulose-5-phosphate 4-epimerase ulaF resulting in Xylulose 5-phosphate, which is finally used as part of the pentose phosphate pathway. Anaerobic: 3-keto-L-gulonate 6-phosphate is decarboxylated by 3-keto-L-gulonate 6-phosphate decarboxylase sgbH, releasing carbon dioxide and L-xylulose-5-phosphate, which is changed into an isomer by predicted L-xylulose 5-phosphate 3-epimerase, resulting in L-ribulose 5-phosphate. The product again changes into a different isomer through a L-ribulose-5-phosphate 4-epimerase resulting in Xylulose 5-phosphate. Xylulose 5-phosphate then continues as part of the pentose phosphate pathway. Expression of the ula regulon is regulated by the L-ascorbate 6-phosphate-binding repressor UlaR and by cAMP-CRP. Under aerobic conditions, metabolism of L-ascorbate is hindered by the special reactivity and toxicity of this compound in the presence of oxygen.

Reactions among these elements:
1. Hydrogen peroxide + Hydrogen Ion + 2 Ascorbic acid => Dehydroascorbic acid + Ascorbic acid + 2 Water
2. Dehydroascorbic acid => 2,3-Diketo-L-gulonate + Hydrogen Ion
3. Dehydroascorbic acid + Water => dehydroascorbate (bicyclic form)
4. dehydroascorbate (bicyclic form) => Hydrogen Ion + 2,3-Diketo-L-gulonate
5.  L-ribulose 5-phosphate => Xylulose 5-phosphate; catalysed by L-ribulose-5-phosphate 4-epimerase

Proteins:
Glycerol kinase; UDP-N-acetylmuramoylalanine--D-glutamate ligase; Glutamate synthase; Methylthioribose-1-phosphate isomerase; L-ribulose-5-phosphate 4-epimerase; 4-diphosphocytidyl-2-C-methyl-D-erythritol kinase

Genes in the diagram:
HMPREF9439_02585, HMPREF9439_00359

Compounds and other labels in the diagram:
2,3-Diketo-L-gulonate; 3-Dehydro-L-gulonate; 3-keto-L-gulonate 6-phosphate; Adenosine diphosphate; Adenosine triphosphate; Ascorbic acid; Carbon dioxide; dehydroascorbate (bicyclic form); Dehydroascorbic acid; FAD; Hydrogen Ion; Hydrogen peroxide; L-ascorbate 6-phosphate;  L-ribulose 5-phosphate; L-xylulose -5-phosphate; NAD; NADH; Phosphate; Protein; UDP-N-acetylmuramoylalanine--D-glutamate ligase; Water; Xylulose 5-phosphate

Pathway: Ascorbate Metabolism (PW394142)